# Lipid metabolism > lipid trafficking

Organism: Glycine max
Source: MapMan bin assignment (MapMan store resource 533)

Lipid metabolism > lipid trafficking > acyl-CoA-binding protein activities (11):
- glyma.09g214500
- LOC100500327 (uncharacterized LOC100500327)
- LOC100527318 (acyl-CoA-binding domain-containing protein 3)
- LOC100777579 (acyl-CoA-binding domain-containing protein 4)
- LOC100786884 (acyl-CoA-binding domain-containing protein 4)
- LOC100794328 (acyl CoA binding domain-containing protein)
- LOC100802051 (acyl-CoA-binding domain-containing protein 1)
- LOC100812452 (acyl-CoA-binding domain-containing protein 3)
- LOC100813240 (acyl-CoA-binding domain-containing protein 4)
- LOC100813431 (acyl-CoA-binding domain-containing protein 3-like)
- LOC100816670 (acyl-CoA-binding domain-containing protein 1)

Lipid metabolism > lipid trafficking > endoplasmic reticulum-plasma membrane lipid transfer (5):
- LOC100775781 (oxysterol-binding protein-related protein 3B-like)
- LOC100808070 (oxysterol-binding protein-related protein 3C-like)
- LOC100779808 (oxysterol-binding protein-related protein 3C)
- LOC100794335 (oxysterol-binding protein-related protein 3A)
- LOC100810228 (oxysterol-binding protein-related protein 3C)

Lipid metabolism > lipid trafficking > endoplasmic reticulum-plastid lipid transfer (60):
- LOC100797826 (long chain acyl-CoA synthetase 8)
- LOC100803126 (long chain acyl-CoA synthetase 8)
- LOC100796102 (ALA-interacting subunit 3-like)
- LOC100782794 (protein TRIGALACTOSYLDIACYLGLYCEROL 1, chloroplastic)
- LOC100789283 (protein TRIGALACTOSYLDIACYLGLYCEROL 3, chloroplastic)
- LOC100784576 (altered inheritance rate of mitochondria protein 25)
- LOC100792960 (putative phospholipid-transporting ATPase 9)
- LOC100778889 (long chain acyl-CoA synthetase 9, chloroplastic)
- LOC100806200 (ALA-interacting subunit 3)
- LOC100796405 (phospholipid-transporting ATPase 10)
- LOC100792942 (probable phospholipid-transporting ATPase 4)
- LOC100793521 (protein TRIGALACTOSYLDIACYLGLYCEROL 1, chloroplastic)
- glyma.15g197600
- LOC106794284 (long chain acyl-CoA synthetase 9, chloroplastic)
- LOC100783283 (protein TRIGALACTOSYLDIACYLGLYCEROL 3, chloroplastic-like)
- LOC100793838 (ALA-interacting subunit 3)
- LOC100793455 (protein TRIGALACTOSYLDIACYLGLYCEROL 4, chloroplastic)
- LOC100784621 (probable phospholipid-transporting ATPase 4)
- LOC100784467 (ALA-interacting subunit 1)
- LOC100789806 (putative ALA-interacting subunit 2)
- LOC100788740 (phospholipid-transporting ATPase 1)
- LOC100778546 (phospholipid-transporting ATPase 2)
- LOC100776009 (protein TRIGALACTOSYLDIACYLGLYCEROL 2, chloroplastic)
- LOC100777629 (putative phospholipid-transporting ATPase 9)
- LOC102664671 (protein TRIGALACTOSYLDIACYLGLYCEROL 2, chloroplastic)
- glyma.11g092800
- glyma.18g129100
- LOC100799312 (putative phospholipid-transporting ATPase 9)
- LOC100787473 (phospholipid-transporting ATPase 3)
- LOC100813836 (phospholipid-transporting ATPase 1)
- glyma.16g038700
- LOC100816659 (uncharacterized LOC100816659)
- LOC100798329 (putative phospholipid-transporting ATPase 9)
- glyma.02g275800
- LOC100815547 (phospholipid-transporting ATPase 3)
- LOC100779714 (probable phospholipid-transporting ATPase 8)
- LOC100785037 (putative phospholipid-transporting ATPase 9)
- LOC100792380 (protein TRIGALACTOSYLDIACYLGLYCEROL 2, chloroplastic)
- LOC100804638 (protein TRIGALACTOSYLDIACYLGLYCEROL 4, chloroplastic)
- glyma.15g197700
- LOC100778710 (probable phospholipid-transporting ATPase 4)
- LOC100812459 (phospholipid-transporting ATPase 1)
- glyma.13g356300
- LOC100803677 (long chain acyl-CoA synthetase 9, chloroplastic)
- LOC100789830 (phospholipid-transporting ATPase 1)
- LOC100819559 (probable phospholipid-transporting ATPase 4)
- LOC100791888 (phospholipid-transporting ATPase 1)
- LOC100781421 (putative phospholipid-transporting ATPase 9)
- LOC100797039 (putative phospholipid-transporting ATPase 9)
- LOC100811892 (putative phospholipid-transporting ATPase 9)
- LOC100802266 (long chain acyl-CoA synthetase 8)
- LOC100779539 (ALA-interacting subunit 3)
- LOC100797990 (cytochrome b5)
- LOC100817020 (probable phospholipid-transporting ATPase 8)
- LOC100813982 (phospholipid-transporting ATPase 1)
- LOC100786505 (phospholipid-transporting ATPase 2)
- glyma.05g087200
- LOC100784988 (phospholipid-transporting ATPase 1)
- LOC100776955 (putative phospholipid-transporting ATPase 9)
- LOC100791515 (ALA-interacting subunit 3)

Identifier: 5.7
Parent bin: Lipid metabolism
Child terms with annotated genes: Lipid metabolism > lipid trafficking > acyl-CoA-binding protein activities (11); Lipid metabolism > lipid trafficking > endoplasmic reticulum-plasma membrane lipid transfer (5); Lipid metabolism > lipid trafficking > endoplasmic reticulum-plastid lipid transfer (60)
